A KEGG organism pathway
Organism: Pseudoduganella albidiflava (Prokaryotes > Bacteria > Betaproteobacteria > Pseudoduganella)
Genes are placed on KEGG's reference pathway by orthology. The organism may not use every step.

Reactions
D-Glucose 1-phosphate => dTDP-glucose. dTTP + D-Glucose 1-phosphate <=> Diphosphate + dTDP-glucose (R02328, EC 2.7.7.24). Catalysed by glucose-1-phosphate thymidylyltransferase: rfbA (EYF70_02345).
dTDP-glucose => dTDP-4-oxo-6-deoxy-D-glucose. dTDP-glucose <=> dTDP-4-oxo-6-deoxy-D-glucose + H2O (R06513, EC 4.2.1.46). Catalysed by dTDP-glucose 4,6-dehydratase: rfbB (EYF70_02340).

Compounds on the reference map, across all species
D-Glucose 1-phosphate; dTDP-glucose; dTDP-4-amino-4,6-dideoxy-D-glucose; Acarbose; dTDP-4-oxo-6-deoxy-D-glucose; Validamycin A; 2-epi-5-epi-Valiolone; 2-epi-5-epi-Valiolone 7-phosphate; 5-epi-Valiolone 7-phosphate; 5-epi-Valiolone; 2-Keto-5-epi-valiolone; Valienone; Valienone 7-phosphate; Salbostatin; Cetoniacytone A; Validoxylamine A; alpha-D-Sedoheptulopyranose 7-phosphate; Acarbose 7IV-phosphate; 5-epi-Valiolol 7-phosphate; 1-epi-Valienol 7-phosphate; 1,7-Diphospho-1-epi-valienol; NDP-1-epi-valienol 7-phosphate; dTDP-acarviose-7-phosphate; 1-epi-Valienol 1-phosphate; NDP-1-epi-valienol; Salbostatin 6'-phosphate; Validamine 7-phosphate; Validone 7-phosphate; Validoxylamine A 7'-phosphate; 2-Amino-5-epi-valiolone; 2-Aminovalienone; Cetoniacytone B; Validamycin B; Valienol 1-phosphate; GDP-valienol; Valienol 7-phosphate

This pathway is Acarbose and validamycin biosynthesis - Pseudoduganella albidiflava.
KEGG pathway mali00525
Class: Metabolism > Biosynthesis of other secondary metabolites

Related pathways
Pentose phosphate pathway; Amino sugar and nucleotide sugar metabolism
